Organism: Nannocystis exedens. Proteins placed by automatic annotation (unreviewed entries).

Sub-pathway: (R)-pantoate from 3-methyl-2-oxobutanoate
Step 1 of 2: 3-methyl-2-oxobutanoate hydroxymethyltransferase (EC 2.1.2.11). Genes: panB (SAMN02745121_01843, A0A1I1VPU4)
  (6R)-5,10-methylene-5,6,7,8-tetrahydrofolate + 3-methyl-2-oxobutanoate + H2O = 2-dehydropantoate + (6S)-5,6,7,8-tetrahydrofolate [RHEA:11824]
Step 2 of 2: 2-dehydropantoate 2-reductase (EC 1.1.1.169). Genes: SAMN02745121_01871 (A0A1I1VQH9)
  (R)-pantoate + NADP(+) = 2-dehydropantoate + NADPH + H(+) [RHEA:16233]

Sub-pathway: (R)-pantothenate from (R)-pantoate and beta-alanine
Step 1 of 1: pantoate--beta-alanine ligase (AMP-forming) (EC 6.3.2.1). Genes: panC (SAMN02745121_01844, A0A1I1VPV3)
  (R)-pantoate + beta-alanine + ATP = (R)-pantothenate + AMP + diphosphate + H(+) [RHEA:10912]

Pathway: (R)-pantothenate biosynthesis (cofactor biosynthesis) in Nannocystis exedens.
